# RNA processing > organelle machinery > RNA modification > C-to-U RNA editing > PPR-type RNA editing factor activities > RNA editing factor (MEF25)

Organism: Malus domestica
Source: MapMan bin assignment (PLAZA 5.0)

Genes assigned to this bin (1):
- MD05G1172600

Identifier: 16.11.3.3.4.30
Parent bin: RNA processing > organelle machinery > RNA modification > C-to-U RNA editing > PPR-type RNA editing factor activities
